# Vesicle trafficking > endocytic trafficking > Retromer-mediated protein recycling > BLOC-1 regulatory complex > component BLOS2

Organism: Musa acuminata
Source: MapMan bin assignment (PLAZA 5.0)

Genes assigned to this bin (2):
- Ma04_g09510
- Ma08_g26060

Identifier: 22.4.2.4.2
Parent bin: Vesicle trafficking > endocytic trafficking > Retromer-mediated protein recycling > BLOC-1 regulatory complex
